# Nucleotide excision repair - Temnothorax americanus
KEGG pathway tame03420
Organism: Temnothorax americanus (Eukaryotes > Animals > Insects > Hymenoptera)
Derived from the reference map by orthology, which does not show that the pathway is active here.
Only part of this genome's gene assignments is listed here.
Class: Genetic Information Processing > Replication and repair

[Genes]
  Cdk7 (143904566): cyclin-dependent kinase 7 [K02202; EC 2.7.11.22, 2.7.11.23]
  Dnapol-epsilon255 (143907200): DNA polymerase epsilon subunit 1 [K02324; EC 2.7.7.7]
  Dnapol-epsilon58 (143907768): DNA polymerase epsilon subunit 2 [K02325; EC 2.7.7.7]
  Chrac-14 (143901235): DNA polymerase epsilon subunit 3 [K02326; EC 2.7.7.7]
  Pold1 (143902874): DNA polymerase delta subunit 1 [K02327; EC 2.7.7.7]
  143895717: DNA polymerase delta subunit 2 [K02328]
  Rpii215 (143897845): DNA-directed RNA polymerase II subunit RPB1 [K03006; EC 2.7.7.6]
  Rpb10 (143901825): DNA-directed RNA polymerases I, II, and III subunit RPABC5 [K03007]
  Rpb11 (143900616): DNA-directed RNA polymerase II subunit RPB11 [K03008]
  Rpb12 (143894608): DNA-directed RNA polymerases I, II, and III subunit RPABC4 [K03009]
  Rpii140 (143894992): DNA-directed RNA polymerase II subunit RPB2 [K03010; EC 2.7.7.6]
  Rpii33 (143904222): DNA-directed RNA polymerase II subunit RPB3 [K03011]
  Rpb5 (143893320): DNA-directed RNA polymerases I, II, and III subunit RPABC1 [K03013]
  Rpii18 (143898102): DNA-directed RNA polymerases I, II, and III subunit RPABC2 [K03014]
  Rpb7 (143903831): DNA-directed RNA polymerase II subunit RPB7 [K03015]
  Rpb8 (143905589): DNA-directed RNA polymerases I, II, and III subunit RPABC3 [K03016]
  Tfb1 (143908834): transcription initiation factor TFIIH subunit 1 [K03141]
  Ssl1 (143908790): transcription initiation factor TFIIH subunit 2 [K03142]
  Mrn (143900592): transcription initiation factor TFIIH subunit 4 [K03144]
  143893669: DNA polymerase delta subunit 3 [K03504]
  Pole4 (143903575): DNA polymerase epsilon subunit 4 [K03506; EC 2.7.7.7]
  Roc1a (143901272): E3 ubiquitin-protein ligase RBX1 [K03868; EC 2.3.2.32]
  Pcna (143907415): proliferating cell nuclear antigen [K04802]
  Cul4 (143904148): cullin 4 [K10609]
  Pic (143900797): DNA damage-binding protein 1 [K10610]
  143898258: replication factor A3 [K10740]
  Dnalig1 (143896986): DNA ligase 1 [K10747; EC 6.5.1.1, 6.5.1.6, 6.5.1.7]
  Gnf1 (143905136): replication factor C subunit 1 [K10754]
  143904354: replication factor C subunit 2/4 [K10755]
  Rfc4 (143906451): replication factor C subunit 2/4 [K10755]
  Rfc38 (143903267): replication factor C subunit 3/5 [K10756]
  Rfc3 (143907762): replication factor C subunit 3/5 [K10756]
  Xpc (143907277): xeroderma pigmentosum group C-complementing protein [K10838]
  Rad23 (143894463): UV excision repair protein RAD23 [K10839]
  143893376: DNA excision repair protein ERCC-6 [K10841]
  Hay (143893718): DNA excision repair protein ERCC-3 [K10843; EC 5.6.2.4]
  Xpd (143906037): DNA excision repair protein ERCC-2 [K10844; EC 5.6.2.3]
  Tfb5 (143895089): TFIIH basal transcription factor complex TTD-A subunit [K10845]
  Mus201 (143893361): DNA excision repair protein ERCC-5 [K10846]
  Xpac (143895031): DNA-repair protein complementing XP-A cells [K10847]
  Mei-9 (143893966): DNA excision repair protein ERCC-4 [K10848; EC 3.1.-.-]
  Polr2m (143908584): DNA-directed RNA polymerase II subunit GRINL1A [K21987]
